Gpr119
Organism: Mus musculus (translated from human by orthology)
Identifier: Q7TQP3
Protein name: Glucose-dependent insulinotropic receptor

Regulation collected from pathway and interaction resources:
- Signalling regulators without a cited paper, each activates Gpr119: Gip [KEGG]; Tph1 [HPMR, Wang]